Organism: Prunus persica

Inferred computationally, by protein orthology, from the curated rice pathway; names of forms and residue numbers follow that pathway's proteins.

Steps:

1. a fatty acid+coenzyme A+ATP->a fatty acyl CoA+diphosphate+AMP
Inputs: a fatty acid + CoA-SH + ATP
Outputs: FACoA + PPi + AMP
Takes place in: cytosol
Catalysed by: Long-chain-fatty-acid--CoA ligase., long-chain fatty acid-CoA ligase activity (EC 6.2.1.3)
Where:
  a fatty acid = fatty acid
  CoA-SH = coenzyme A(4-)
  FACoA = fatty acyl-CoA(4-)
  Long-chain-fatty-acid--CoA ligase. = any of LOC18792405, LOC18782288

Participating genes (2): LOC18782288, LOC18792405

Name of the pathway: Acyl-CoA synthetase pathway
Plant Reactome R-PPE-1119623

Part of: Fatty acid and lipid metabolism